Protein sumoylation in Pangasianodon hypophthalmus

Class: Protein modification. Proteins placed by automatic annotation (unreviewed entries).

Other members. Genes: PHYPO_G00145750 (A0A5N5K3C6), PHYPO_G00142250 (A0A5N5KE71), PHYPO_G00121900 (A0A5N5L0G1), PHYPO_G00026270 (A0A5N5MW58), PHYPO_G00227560 (A0A5N5NX62), PHYPO_G00214480 (A0A5N5P537), PHYPO_G00002990 (A0A5N5Q3V7)
